Folate biosynthesis in Candidatus Arthromitus SFB-mouse-Japan

Genome GCF_000270205.1 (Clostridia); 2 of 9 orthologous groups present.

- NIF3, GTP cyclohydrolase II (COG0327; EC 3.5.4.16): SFBM_RS02860 (WP_005806671.1, 265 aa)
  GTP + H2O = 7,8-dihydroneopterin 3'-triphosphate + formate + H(+)
- FolA, Dihydrofolate reductase (COG0262; EC 1.5.1.3): SFBM_RS01110 (WP_005807347.1, 175 aa), SFBM_RS02430 (WP_005806818.1, 160 aa)
  (6S)-5,6,7,8-tetrahydrofolate + NADP(+) = 7,8-dihydrofolate + NADPH + H(+)
Not found in this genome: FolE (COG0302), FolE2 (COG1469), PhoA (COG1785), FolB (COG1539), FolK (COG0801), FolP (COG0294), FolC (COG0285)
